# Nucleotide metabolism > deoxynucleotides > salvage pathway > multisubstrate deoxyribonucleoside kinase (TK2)

Organism: Cardamine hirsuta
Source: MapMan bin assignment (PLAZA 5.0)

Genes assigned to this bin (1):
- CARHR064840

Identifier: 6.3.2.2
Parent bin: Nucleotide metabolism > deoxynucleotides > salvage pathway
